MapMan bin: DNA damage response > mismatch repair (MMR)
Species: Brassica rapa
Database: MapMan bin assignment (PLAZA 5.0)
Identifier: 14.7
Parent bin: DNA damage response
Child terms with annotated genes: DNA damage response > mismatch repair (MMR) > MSH2-x mismatch repair heterodimer components (4); DNA damage response > mismatch repair (MMR) > MLH1-PMS1 heterodimer (2)

DNA damage response > mismatch repair (MMR) > MSH2-x mismatch repair heterodimer components (4):
BraA03t14678Z, BraA03t12306Z, BraA03t13227Z, BraA01t03215Z

DNA damage response > mismatch repair (MMR) > MLH1-PMS1 heterodimer (2):
- BraA02t07461Z
- BraA03t12051Z
